Organism: Nocardioides jishulii. Proteins placed by automatic annotation (unreviewed entries).

Member: tRNA (guanine(46)-N(7))-methyltransferase (EC 2.1.1.33). Genes: trmB (FC770_06060, A0A4U2YVE3)
  guanosine(46) in tRNA + S-adenosyl-L-methionine = N(7)-methylguanosine(46) in tRNA + S-adenosyl-L-homocysteine [RHEA:42708]

Pathway: N(7)-methylguanine-tRNA biosynthesis (trna modification) in Nocardioides jishulii.
